Methane metabolism - Zhongshania aliphaticivorans
KEGG pathway zal00680
Organism: Zhongshania aliphaticivorans (Prokaryotes > Bacteria > other Gammaproteobacteria > Zhongshania)
Projected from a reference pathway through KEGG orthologs, so not all of it need apply to this organism.
Only part of this genome's gene assignments is listed here.
Class: Metabolism > Energy metabolism

Serine biosynthesis, glycerate-3P => serine (module M00020, complete in this genome):
Step 1: 3-Phospho-D-glycerate => 3-Phosphonooxypyruvate. 3-Phospho-D-glycerate + NAD+ <=> 3-Phosphonooxypyruvate + NADH + H+ (R01513, EC 1.1.1.95). Catalysed by D-3-phosphoglycerate dehydrogenase / 2-oxoglutarate reductase: AZF00_09420, AZF00_16645.
Step 2: 3-Phosphonooxypyruvate => O-Phospho-L-serine. O-Phospho-L-serine + 2-Oxoglutarate <=> 3-Phosphonooxypyruvate + L-Glutamate (R04173, EC 2.6.1.52). Catalysed by phosphoserine aminotransferase: AZF00_06525.
Step 3: O-Phospho-L-serine => L-Serine. O-Phospho-L-serine + H2O <=> L-Serine + Orthophosphate (R00582, EC 3.1.3.3). Catalysed by phosphoserine phosphatase: AZF00_03545; phosphoserine / homoserine phosphotransferase: thrH (AZF00_08125).

F420 biosynthesis, archaea (module M00378, partly present):
Step 1: 5-Amino-6-(1-D-ribitylamino)uracil => 5-Amino-5-(4-hydroxybenzyl)-6-(D-ribitylimino)-5,6-dihydrouracil. 5-Amino-6-(1-D-ribitylamino)uracil + L-Tyrosine + S-Adenosyl-L-methionine <=> 5-Amino-5-(4-hydroxybenzyl)-6-(D-ribitylimino)-5,6-dihydrouracil + Iminoglycine + L-Methionine + 5'-Deoxyadenosine (R12161, EC 2.5.1.147). Catalysed by FO synthase: fbiC (AZF00_12035).
Step 2: 5-Amino-5-(4-hydroxybenzyl)-6-(D-ribitylimino)-5,6-dihydrouracil => 7,8-Didemethyl-8-hydroxy-5-deazariboflavin. 5-Amino-5-(4-hydroxybenzyl)-6-(D-ribitylimino)-5,6-dihydrouracil + S-Adenosyl-L-methionine <=> 7,8-Didemethyl-8-hydroxy-5-deazariboflavin + Ammonia + L-Methionine + 5'-Deoxyadenosine (R12162, EC 4.3.1.32). Catalysed by FO synthase: fbiC.
Step 3: New starting compound: (2S)-2-Phospholactate => (2S)-Lactyl-2-diphospho-5'-guanosine. Reaction R09397.
Step 4: (2S)-Lactyl-2-diphospho-5'-guanosine + 7,8-Didemethyl-8-hydroxy-5-deazariboflavin => Coenzyme F420-0. 7,8-Didemethyl-8-hydroxy-5-deazariboflavin + (2S)-Lactyl-2-diphospho-5'-guanosine <=> Coenzyme F420-0 + GMP (R09398, EC 2.7.8.28). Catalysed by LPPG:FO 2-phospho-L-lactate transferase: AZF00_12045.
Step 5: Coenzyme F420-0 => Coenzyme F420-1. Coenzyme F420-0 + GTP + L-Glutamate <=> Coenzyme F420-1 + GDP + Orthophosphate (R09399, EC 6.3.2.31). Catalysed by coenzyme F420-0:L-glutamate ligase / coenzyme F420-1:gamma-L-glutamate ligase: AZF00_12050.
Step 6: Coenzyme F420-1 => Coenzyme F420. Coenzyme F420-1 + GTP + L-Glutamate <=> Coenzyme F420 + GDP + Orthophosphate (R09400, EC 6.3.2.34). Catalysed by coenzyme F420-0:L-glutamate ligase / coenzyme F420-1:gamma-L-glutamate ligase: AZF00_12050.

Formaldehyde assimilation, xylulose monophosphate pathway (module M00344, partly present):
Step 1: Formaldehyde => Glycerone. Reaction R01440.
Step 2: Glycerone => Glycerone phosphate. Reaction R01011.
Step 3: Glycerone phosphate <=> D-Fructose 1,6-bisphosphate. D-Fructose 1,6-bisphosphate <=> Glycerone phosphate + D-Glyceraldehyde 3-phosphate (R01068, EC 4.1.2.13). Catalysed by fructose-bisphosphate aldolase, class II: AZF00_01350.
Step 4: D-Fructose 1,6-bisphosphate => D-Fructose 6-phosphate. D-Fructose 1,6-bisphosphate + H2O <=> D-Fructose 6-phosphate + Orthophosphate (R00762, EC 3.1.3.11). Catalysed by fructose-1,6-bisphosphatase I: AZF00_01280.

Further reactions:
* Glycine => L-Serine. 5,10-Methylenetetrahydrofolate + Glycine + H2O <=> Tetrahydrofolate + L-Serine (R00945, EC 2.1.2.1). Catalysed by glycine hydroxymethyltransferase: glyA (AZF00_16880).
* 2-Phospho-D-glycerate <=> Phosphoenolpyruvate. 2-Phospho-D-glycerate <=> Phosphoenolpyruvate + H2O (R00658, EC 4.2.1.11). Catalysed by enolase 1/2/3: eno (AZF00_07430).
* Oxaloacetate => (S)-Malate. (S)-Malate + NAD+ <=> Oxaloacetate + NADH + H+ (R00342, EC 1.1.1.37). Catalysed by malate dehydrogenase: AZF00_10720.
* 5,10-Methylenetetrahydromethanopterin => 5-Methyl-5,6,7,8-tetrahydromethanopterin. 5,10-Methylenetetrahydromethanopterin + Reduced coenzyme F420 <=> 5-Methyl-5,6,7,8-tetrahydromethanopterin + Coenzyme F420 (R04464, EC 1.5.98.2). Catalysed by 5,10-methylenetetrahydromethanopterin reductase: AZF00_03740.
* Acetate <=> Acetyl-CoA. ATP + Acetate + CoA <=> AMP + Diphosphate + Acetyl-CoA (R00235, EC 6.2.1.1). Catalysed by acetyl-CoA synthetase: AZF00_01885.
* (2R)-3-Sulfolactate => 3-Sulfopyruvate. (2R)-3-Sulfolactate + NAD+ <=> 3-Sulfopyruvate + NADH + H+ (R07136, EC 1.1.1.37). Catalysed by malate dehydrogenase: AZF00_10720.
* L-Serine => 5,10-Methylenetetrahydromethanopterin. L-Serine + 5,6,7,8-Tetrahydromethanopterin <=> 5,10-Methylenetetrahydromethanopterin + Glycine + H2O (R09099, EC 2.1.2.1). Catalysed by glycine hydroxymethyltransferase: glyA.
* 2-Phospho-D-glycerate <=> 3-Phospho-D-glycerate (R01518, EC 5.4.2.12). Catalysed by 2,3-bisphosphoglycerate-independent phosphoglycerate mutase: AZF00_01550.
* Enolpyruvoyl-2-diphospho-5'-guanosine + 7,8-Didemethyl-8-hydroxy-5-deazariboflavin => Dehydro coenzyme F420-0. Enolpyruvoyl-2-diphospho-5'-guanosine + 7,8-Didemethyl-8-hydroxy-5-deazariboflavin <=> GMP + Dehydro coenzyme F420-0 (R12648, EC 2.7.8.28). Catalysed by LPPG:FO 2-phospho-L-lactate transferase: AZF00_12045.
* Formate => CO2. Formate + NAD+ <=> H+ + CO2 + NADH (R00519, EC 1.17.1.9). Catalysed by formate dehydrogenase major subunit: AZF00_17775; formate dehydrogenase iron-sulfur subunit: AZF00_17770; formate dehydrogenase subunit delta: AZF00_17785.
* Pyruvate => Phosphoenolpyruvate. ATP + Pyruvate + H2O <=> AMP + Phosphoenolpyruvate + Orthophosphate (R00199, EC 2.7.9.2). Catalysed by pyruvate, water dikinase: AZF00_08175.
* S-(Hydroxymethyl)glutathione => S-Formylglutathione. S-(Hydroxymethyl)glutathione + NAD+ <=> S-Formylglutathione + NADH + H+ (R06983, EC 1.1.1.284). Catalysed by S-(hydroxymethyl)glutathione dehydrogenase / alcohol dehydrogenase: AZF00_15830.
* S-Formylglutathione => Formate. S-Formylglutathione + H2O <=> Formate + Glutathione (R00527, EC 3.1.2.12). Catalysed by S-formylglutathione hydrolase: AZF00_15835.

Modules complete in this genome:
* Serine biosynthesis, glycerate-3P => serine (M00020)
